# Glycosphingolipid biosynthesis - ganglio series - Colletotrichum fioriniae
KEGG pathway cfj00604
Organism: Colletotrichum fioriniae (Eukaryotes > Fungi > Ascomycetes > Sordariomycetes)
Derived from the reference map by orthology, which does not show that the pathway is active here.
Class: Metabolism > Glycan biosynthesis and metabolism

Reactions
  GM2 => GM3. GM2 + H2O <=> GM3 + N-Acetyl-D-galactosamine (R06004, EC 3.2.1.52). Catalysed by hexosaminidase: CFIO01_03880, CFIO01_06216, CFIO01_12019.

Other genes on the map
  CFIO01_12806: acetyl-CoA transporter 1 [K03372; EC 2.3.1.-]
